CoA synthesis in Enterobacter roggenkampii 35734
Subsystem of AGORA2 Enterobacter roggenkampii 35734, a genome-scale metabolic model of Enterobacter roggenkampii 35734, version 2.01. It holds 11 reactions and 11 genes.

reaction | equation | compartment | EC | gene rule | PMID
MOHMT: 3-methyl-2-oxobutanoate hydroxymethyltransferase | 3-methyl-2-oxobutanoate + Water + 5,10-Methylenetetrahydrofolate -> 2-Dehydropantoate + 5,6,7,8-Tetrahydrofolate | cytosol | 2.1.2.11 | LI67_RS04780 | -
DPRr: 2 dehydropantoate 2 reductase | 2-Dehydropantoate + proton + Nicotinamide adenine dinucleotide phosphate - reduced <-> Nicotinamide adenine dinucleotide phosphate + (R)-Pantoate | cytosol | 1.1.1.169 | LI67_RS23480 or (LI67_RS06465 or LI67_RS05790) | -
PANTS: pantothenate synthase | beta-alanine + ATP + (R)-Pantoate -> AMP + proton + (R)-Pantothenate + Diphosphate | cytosol | 6.3.2.1 | LI67_RS04775 | -
PNTK: Pantothenate Kinase | ATP + (R)-Pantothenate -> D-4-Phosphopantothenate + ADP + proton | cytosol | 2.7.1.33 | LI67_RS01810 | -
PPNCL3: Phosphopantothenate-Cysteine Ligase | D-4-Phosphopantothenate + ATP + L-cysteine -> N-((R)-4-Phosphopantothenoyl)-L-cysteine + AMP + proton + Diphosphate | cytosol | 6.3.2.-, 6.3.2.5 | LI67_RS01325 | -
PPCDC: Phosphopantothenoylcysteine Decarboxylase | N-((R)-4-Phosphopantothenoyl)-L-cysteine + proton -> Carbon dioxide + Pantetheine 4-phosphate | cytosol | 4.1.1.36 | LI67_RS01325 and LI67_RS01325 | -
PTPAT: Phosphopantetheine Adenylyltransferase (Ec 2.7.7.3) | ATP + proton + Pantetheine 4-phosphate -> Dephospho-CoA + Diphosphate | cytosol | - | LI67_RS01350 | -
DPCOAK: Dephospho Coenzyme A Kinase | ATP + Dephospho-CoA -> ADP + Coenzyme A + proton | cytosol | 2.7.1.24 | LI67_RS04615 | -
r0671: (R)-4-Phosphopantothenate:L-Cysteine Ligase Ec:6.3.2.5 | D-4-Phosphopantothenate + CTP + L-cysteine -> N-((R)-4-Phosphopantothenoyl)-L-cysteine + CMP + proton + Diphosphate | cytosol | 6.3.2.5 | LI67_RS01325 | -
ACPS1: acyl-carrier protein synthase | apoprotein + Coenzyme A -> acyl carrier protein + proton + adenosine 3,5-bismonophosphate(4-) | cytosol | 2.7.8.7 | LI67_RS17945 | -
ACPpds: [acyl-carrier-protein] phosphodiesterase | acyl carrier protein + Water -> apoprotein + proton + Pantetheine 4-phosphate | cytosol | 3.1.4.14 | LI67_RS05685 | -